# Bacterial secretion system - Catenulispora acidiphila
KEGG pathway cai03070
Organism: Catenulispora acidiphila (Prokaryotes > Bacteria > Actinomycetota > Catenulispora)
Projected from a reference pathway through KEGG orthologs, so not all of it need apply to this organism.
Class: Environmental Information Processing > Membrane transport

[Genes]
Caci_7585: preprotein translocase subunit SecA [K03070; EC 7.4.2.8]
Caci_2356: preprotein translocase subunit SecD [K03072]
Caci_0908: preprotein translocase subunit SecE [K03073]
Caci_2357: preprotein translocase subunit SecF [K03074]
Caci_5605: preprotein translocase subunit SecG [K03075]
Caci_1510: signal recognition particle subunit SRP54 [K03106; EC 3.6.5.4]
Caci_8003: fused signal recognition particle receptor [K03110]
Caci_7939: sec-independent protein translocase protein TatB [K03117]
Caci_2440: sec-independent protein translocase protein TatC [K03118]
Caci_2355: preprotein translocase subunit YajC [K03210]
